octaprenyl diphosphate biosynthesis

Organism: Arabidopsis halleri
Source: AhalleriCyc enzyme list, placed on PMN pathways by enzyme name (computationally predicted pathway/genome database)

Identifier: PWY-5783
Pathway class: All-trans Polyprenyl Diphosphate Biosynthesis
Linked pathways: all-trans-octaprenyl diphosphate -> demethylmenaquinol-8 biosynthesis I; (2E,6E)-farnesyl diphosphate -> trans, trans-farnesyl diphosphate biosynthesis; all-trans-octaprenyl diphosphate -> demethylmenaquinol-8 biosynthesis I -> ubiquinol-8 biosynthesis (early decarboxylation)
Evidence in the reference record: experimental

Summary (from the reference record of this pathway):
In this pathway multiple units of isopentenyl diphosphate (IPP) undergo a series of polymerizations to form a polyisoprenoid chain.

The sequential addition of isoprenyl units to (2E,6E)-farnesyl diphosphate is performed by polyprenyl diphosphate synthase enzymes such as the Escherichia coli enzyme octaprenyl diphosphate synthase.

Additional isoprenoid units are added to a maximal length that is determined by the specific enzyme. Most organisms generate polyprenyl chains of predominantly one length. Once completed, the polyprenyl chain is incorporated into other molecules, such as quinones. The enzyme that attaches the polyprenyl chain to the quinone precursor molecule does not have a preference towards a particular length. Thus, the length of the polyprenyl chain in the mature quinone molecule is determined by the predominant polyprenyl diphosphate synthase enzyme of the organism.

In most organisms there is one type of a predominant quinone, with a specific polyprenyl chain length. However, most organisms also have minor amounts of quinones with a different polyprenyl chain length. Quinones containing chains of 8 prenyl units are found in all kingdoms of life. They are particularly common among the Archaea (in the form of menaquinone-8) and the Enterobacteriaceae. For a review detailing the distribution of polyprenyl chain length in different bacteria, see [PMID 7022156].

In Escherichia coli K-12 the initial addition of two isoprenyl units to form (2E,6E)-farnesyl diphosphate is catalyzed by geranyl diphosphate synthase / farnesyl diphosphate synthase, encoded by ispA. Additional isoprenoid units are added sequentially to a maximal length of 8 units by octaprenyl diphosphate synthase, encoded by ispB.

Steps:
1. (2E,6E)-farnesyl diphosphate + 5 3-methylbut-3-en-1-yl diphosphate => all-trans-octaprenyl diphosphate + 5 diphosphate (EC 2.5.1.90; RXN-8992)
   enzyme: all-trans-octaprenyl-diphosphate synthase, encoded by Ah1G19760, Ah2G30920

Genes (2): Ah1G19760, Ah2G30920
